Serine biosynthesis in Winogradskyella PG-2

Genome GCF_000828715.1 (Bacteroidota); 4 of 4 orthologous groups present.

- SerA, Phosphoglycerate dehydrogenase (COG0111; EC 1.1.1.95): WPG_RS05245 (WP_045470170.1, 325 aa), WPG_RS15790 (WP_045474438.1, 316 aa)
  (2R)-3-phosphoglycerate + NAD(+) = 3-phosphooxypyruvate + NADH + H(+)
- SerC, Phosphoserine aminotransferase (COG1932; EC 2.6.1.52): WPG_RS15785 (WP_045474435.1, 353 aa)
  (1) O-phospho-L-serine + 2-oxoglutarate = 3-phosphooxypyruvate + L-glutamate. (2) 4-(phosphooxy)-L-threonine + 2-oxoglutarate = (R)-3-hydroxy-2-oxo-4-phosphooxybutanoate + L-glutamate
- SerB, Phosphoserine phosphatase (COG0560; EC 3.1.3.3): WPG_RS14665 (WP_045474051.1, 407 aa)
  (1) O-phospho-L-serine + H2O = L-serine + phosphate. (2) O-phospho-D-serine + H2O = D-serine + phosphate
- GlyA, Glycine/serine hydroxymethyltransferase (COG0112; EC 2.1.2.1): WPG_RS16810 (WP_045474840.1, 424 aa)
  (6R)-5,10-methylene-5,6,7,8-tetrahydrofolate + glycine + H2O = (6S)-5,6,7,8-tetrahydrofolate + L-serine
